4-aminobutanoate degradation I

Organism: Prunus persica
Source: PpersicaCyc enzyme list, placed on PMN pathways by enzyme name (computationally predicted pathway/genome database)

Identifier: PWY-6535
Synonyms: γ-amino-butyrate shunt; GABA degradation; 4-aminobutyrate degradation I; 4-aminobutanoic acid degradation I
Pathway class: 4-Aminobutanoate Degradation
Part of: GABA shunt II
Linked pathways: 4-aminobutanoate -> putrescine degradation I -> putrescine degradation II; succinate -> TCA cycle I (prokaryotic)
Evidence in the reference record: experimental

Summary (from the reference record of this pathway):
General Background 4-aminobutanoate (GABA) is the major inhibitory neurotransmitter in the mammalian brain. Recent findings suggest that GABA has a role as a signal molecule in plants as well [PMID 15003233]. In animals and plants GABA is produced by the cytosolic enzyme glutamate decarboxylase. The most common path for GABA degradation involves transamination to succinate semialdehyde, followed by oxidation to succinate. Diiferent variants of both enzymes are known. The amino-group acceptor for the transamination can be either 2-oxoglutarate (e.g. in mammalian brain [PMID 13044808]) or pyruvate (e.g. in the plant Arabidopsis thaliana ler ). Different variants of the second enzyme, succinate semialdehyde dehydrogenase, were shown to possess different cofactor requirement, for either NAD+, NADP+, or NAD(P)+. The action of glutamate decarboxylase, γ-aminobutyrate aminotransferase and succinate semialdehyde dehydrogenase, combined, defines a short pathway known as the "GABA shunt", since it can channel glutamate into the TCA cycle I (prokaryotic), bypassing two steps of that cycle. While there is no evidence for a special role for GABA in bacteria, the capabillity to degrade it exists in many strains. GABA is present in the environment as a product of plant and animal tissue decay, and many bacteria can synthesize GABA as an intermediate in the degradation of putrescine (see putrescine degradation). The first indication for a bacterial pathway for GABA degradation was found in Pseudomonas fluorescens [PMID 13654294, 13654295]. While some organisms, like Pseudomonas fluorescens, can grow on GABA as the sole carbon and nitrogen source, others, such as Bacillus subtilis, can grow on it only as a nitrogen source [PMID 8951816, 12123465]. About This Pathway This variant of the pathway includes a 2-oxoglutarate-dependent 4-aminobutyrate transaminase and an NAD+-dependent dehydrogenase. This combination of enzymes has been documented in bacteria and animals and in some plants. The transaminase found in animals and bacteria utilizes 2-oxoglutarate (e.g. in mammalian brain [PMID 13044808]). While this form of enzyme appears to be a minor form in plants, studies of ripening tomatoes have shown that in this plant 2-oxoglutarate-dependent activity is significantly higher (4200 times) than pyruvate-dependent activity [PMID 18713763]. Regarding the hydrogenase, NAD-specific variant have been studied from many bacteria, fungi, plants and animals [PMID 6995433, 18713763, 3190233].

Reaction steps:
1. 4-aminobutanoate + 2-oxoglutarate => succinate semialdehyde + L-glutamate (EC 2.6.1.19; GABATRANSAM-RXN)
   enzyme: 4-aminobutyrate aminotransferase, encoded by Prupe.3G186500
2. succinate semialdehyde + H2O + NAD+ => succinate + NADH + 2 H+ (EC 1.2.1.24; SUCCINATE-SEMIALDEHYDE-DEHYDROGENASE-RXN)
   enzyme: succinate semialdehyde dehydrogenase (NAD+), encoded by Prupe.4G128100

Genes (2): Prupe.3G186500, Prupe.4G128100
